GMP biosynthesis in Amycolatopsis sacchari

Class: Purine metabolism. Proteins placed by automatic annotation (unreviewed entries).

Sub-pathway: GMP from XMP (L-Gln route)
Step 1 of 1: GMP synthase (glutamine-hydrolyzing) (EC 6.3.5.2). Genes: guaA (SAMN05421835_103112, A0A1I3NPW0)
  XMP + L-glutamine + ATP + H2O = GMP + L-glutamate + AMP + diphosphate + 2 H(+) [RHEA:11680]
